Organism: Cicer arietinum
Source: PlantRegMap
Method: promoter motif matches that lie in conserved elements or pass the FunTFBS conservation filter

Targets with a functional binding site (FunTFBS) (12):
LOC101490516, LOC101493818, LOC101495912, LOC101497260, LOC101505158, LOC101510695, LOC101511357, LOC101511984, LOC101512432, LOC101514800, LOC101515135, TRNAV-AAC

Targets with a motif in a conserved element (56):
LOC101509846 LOC101488787 LOC105851572 LOC101496002 LOC101495129 LOC101491872 LOC101489321 LOC101503965 LOC105851297 LOC101492182 LOC101491958 LOC105851520 LOC101513835 LOC105851563 LOC101496973 LOC101503773 LOC101504877 LOC101495900 LOC101510603 LOC101507845 LOC101497771 LOC105852266 LOC101508739 LOC101489115 LOC101511199
LOC101492827 TRNAS-AGA LOC101510939 LOC101505062 LOC101500897 LOC101507457 LOC101507333 LOC101514686 LOC101501343 LOC101495600 LOC101491701 LOC101491096 LOC101488600 LOC101499690 LOC101493680 LOC101505411 LOC101504716 LOC101490775 LOC101492731 LOC101491798 LOC101492626 LOC101489177 LOC101501813 LOC101493057 LOC101492941
LOC101497289 LOC101495854 LOC101507239 LOC101507354 LOC101494590 LOC101504015

Regulon: LOC101514824 targets
Product: ETHYLENE INSENSITIVE 3-like 3 protein
